A KEGG organism pathway
Organism: Pirellula sp. SH-Sr6A (Prokaryotes > Bacteria > Planctomycetota > Pirellula)
Projected from a reference pathway through KEGG orthologs, so not all of it need apply to this organism.

Reaction sequence 1:
(1) L-Glutamate => L-Glutamyl 5-phosphate. ATP + L-Glutamate <=> ADP + L-Glutamyl 5-phosphate (R00239, EC 2.7.2.11). Catalysed by glutamate 5-kinase: proB (VN12_13355).
(2) L-Glutamyl 5-phosphate => L-Glutamate 5-semialdehyde. L-Glutamate 5-semialdehyde + Orthophosphate + NADP+ <=> L-Glutamyl 5-phosphate + NADPH + H+ (R03313, EC 1.2.1.41). Catalysed by glutamate-5-semialdehyde dehydrogenase: proA (VN12_23875).
(3) L-Glutamate 5-semialdehyde <=> (S)-1-Pyrroline-5-carboxylate. L-Glutamate 5-semialdehyde <=> (S)-1-Pyrroline-5-carboxylate + H2O (R03314). Non-enzymatic.
(4) (S)-1-Pyrroline-5-carboxylate <=> L-Proline. L-Proline + NADP+ <=> (S)-1-Pyrroline-5-carboxylate + NADPH + H+ (R01251, EC 1.5.1.2). Catalysed by pyrroline-5-carboxylate reductase: proC (VN12_22565).

Reaction sequence 2:
(1) L-Proline => (S)-1-Pyrroline-5-carboxylate. L-Proline + Quinone <=> (S)-1-Pyrroline-5-carboxylate + Hydroquinone (R01253, EC 1.5.5.2). Catalysed by RHH-type transcriptional regulator, proline utilization regulon repressor / proline dehydrogenase / delta 1-pyrroline-5-carboxylate dehydrogenase: putA (VN12_07115).
(2) (S)-1-Pyrroline-5-carboxylate <=> L-Glutamate 5-semialdehyde. L-Glutamate 5-semialdehyde <=> (S)-1-Pyrroline-5-carboxylate + H2O (R03314). Non-enzymatic.
(3) L-Glutamate 5-semialdehyde => L-Glutamate. L-Glutamate 5-semialdehyde + NADP+ + H2O <=> L-Glutamate + NADPH + H+ (R13148, EC 1.2.1.88). Catalysed by RHH-type transcriptional regulator, proline utilization regulon repressor / proline dehydrogenase / delta 1-pyrroline-5-carboxylate dehydrogenase: putA.

Reaction sequence 3 (genes listed for only part of it):
(1) L-Arginine => Agmatine. L-Arginine <=> Agmatine + CO2 (R00566, EC 4.1.1.19). Catalysed by arginine decarboxylase: adiA (VN12_18425); arginine decarboxylase: speA (VN12_18080).
(2) Agmatine => Putrescine. Reaction R01157. No gene is listed for this step.
(3) New starting compound: S-Adenosyl-L-methionine => S-Adenosylmethioninamine. S-Adenosyl-L-methionine + H+ <=> S-Adenosylmethioninamine + CO2 (R00178, EC 4.1.1.50). Catalysed by S-adenosylmethionine decarboxylase: speH (VN12_23075).
(4) S-Adenosylmethioninamine + Putrescine => Spermidine. S-Adenosylmethioninamine + Putrescine <=> 5'-Methylthioadenosine + Spermidine (R01920, EC 2.5.1.16). Catalysed by spermidine synthase: speE (VN12_23945).

Reaction sequence 4 (genes listed for only part of it):
(1) L-Arginine => N2-Succinyl-L-arginine. Succinyl-CoA + L-Arginine <=> CoA + N2-Succinyl-L-arginine (R00832, EC 2.3.1.109). Catalysed by arginine N-succinyltransferase: astA (VN12_09640).
(2) N2-Succinyl-L-arginine => N2-Succinyl-L-ornithine. N2-Succinyl-L-arginine + 2 H2O <=> N2-Succinyl-L-ornithine + CO2 + 2 Ammonia (R04189, EC 3.5.3.23). Catalysed by succinylarginine dihydrolase: astB (VN12_08290).
(3) N2-Succinyl-L-ornithine => N-Succinyl-L-glutamate 5-semialdehyde. Reaction R04217. No gene is listed for this step.
(4) N-Succinyl-L-glutamate 5-semialdehyde => N-Succinyl-L-glutamate. N-Succinyl-L-glutamate 5-semialdehyde + NAD+ + H2O <=> N-Succinyl-L-glutamate + NADH + H+ (R05049, EC 1.2.1.71). Catalysed by succinylglutamic semialdehyde dehydrogenase: astD (VN12_08285).
(5) N-Succinyl-L-glutamate => L-Glutamate. Reaction R00411. No gene is listed for this step.

Reaction sequence 5 (genes listed for only part of it):
(1) Putrescine => N-Acetylputrescine. Reaction R01156. No gene is listed for this step.
(2) N-Acetylputrescine => N4-Acetylaminobutanal. N-Acetylputrescine + H2O + Oxygen <=> N4-Acetylaminobutanal + Ammonia + Hydrogen peroxide (R04025, EC 1.4.3.4). Catalysed by monoamine oxidase: puo_2 (VN12_15485).
(3) N4-Acetylaminobutanal => 4-Acetamidobutanoate. N4-Acetylaminobutanal + NAD+ + H2O <=> 4-Acetamidobutanoate + NADH + H+ (R05050, EC 1.2.1.3). Catalysed by aldehyde dehydrogenase (NAD+): betB (VN12_11985).
(4) 4-Acetamidobutanoate => 4-Aminobutanoate. Reaction R01987. No gene is listed for this step.

Further reactions:
- (S)-1-Pyrroline-5-carboxylate <=> L-Proline. L-Proline + NAD+ <=> (S)-1-Pyrroline-5-carboxylate + NADH + H+ (R01248, EC 1.5.1.2). Catalysed by pyrroline-5-carboxylate reductase: proC.
- Agmatine => N-Carbamoylputrescine. Agmatine + H2O <=> N-Carbamoylputrescine + Ammonia (R01416, EC 3.5.3.12). Catalysed by agmatine deiminase: aguA (VN12_27005).
- N-Carbamoylputrescine => Putrescine. N-Carbamoylputrescine + H2O <=> Putrescine + CO2 + Ammonia (R01152, EC 3.5.1.53). Catalysed by N-carbamoylputrescine amidase: VN12_27000.
- 4-Aminobutyraldehyde => 4-Aminobutanoate. 4-Aminobutyraldehyde + NADP+ + H2O <=> 4-Aminobutanoate + NADPH + H+ (R01986, EC 1.2.1.3). Catalysed by aldehyde dehydrogenase (NAD+): betB.
- 4-Aminobutyraldehyde => 4-Aminobutanoate. 4-Aminobutyraldehyde + NAD+ + H2O <=> 4-Aminobutanoate + NADH + H+ (R02549, EC 1.2.1.3). Catalysed by aldehyde dehydrogenase (NAD+): betB.
- Creatinine <=> Creatine. Creatinine + H2O <=> Creatine (R01884, EC 3.5.2.10). Catalysed by creatinine amidohydrolase: crnA (VN12_21395).
- Creatinine => N-Methylhydantoin. Creatinine + H2O <=> N-Methylhydantoin + Ammonia (R02922, EC 3.5.4.21). Catalysed by cytosine/creatinine deaminase: tadA_1 (VN12_03010).
- L-Glutamate 5-semialdehyde => L-Glutamate. L-Glutamate 5-semialdehyde + NAD+ + H2O <=> L-Glutamate + NADH + H+ (R00245, EC 1.2.1.88). Catalysed by RHH-type transcriptional regulator, proline utilization regulon repressor / proline dehydrogenase / delta 1-pyrroline-5-carboxylate dehydrogenase: putA.
- (S)-1-Pyrroline-5-carboxylate => L-Glutamate. (S)-1-Pyrroline-5-carboxylate + NAD+ + 2 H2O <=> L-Glutamate + NADH + H+ (R00707, EC 1.2.1.88). Catalysed by RHH-type transcriptional regulator, proline utilization regulon repressor / proline dehydrogenase / delta 1-pyrroline-5-carboxylate dehydrogenase: putA.
- L-1-Pyrroline-3-hydroxy-5-carboxylate => Hydroxyproline. Hydroxyproline + NAD+ <=> L-1-Pyrroline-3-hydroxy-5-carboxylate + NADH + H+ (R03291, EC 1.5.1.2). Catalysed by pyrroline-5-carboxylate reductase: proC.
- L-1-Pyrroline-3-hydroxy-5-carboxylate => Hydroxyproline. Hydroxyproline + NADP+ <=> L-1-Pyrroline-3-hydroxy-5-carboxylate + NADPH + H+ (R03293, EC 1.5.1.2). Catalysed by pyrroline-5-carboxylate reductase: proC.
- L-4-Hydroxyglutamate semialdehyde => L-erythro-4-Hydroxyglutamate. L-erythro-4-Hydroxyglutamate + NADH + H+ <=> L-4-Hydroxyglutamate semialdehyde + NAD+ + H2O (R05051, EC 1.2.1.88). Catalysed by RHH-type transcriptional regulator, proline utilization regulon repressor / proline dehydrogenase / delta 1-pyrroline-5-carboxylate dehydrogenase: putA.
- L-erythro-4-Hydroxyglutamate => (4R)-4-Hydroxy-2-oxoglutarate. L-erythro-4-Hydroxyglutamate + 2-Oxoglutarate <=> (4R)-4-Hydroxy-2-oxoglutarate + L-Glutamate (R05052, EC 2.6.1.1). Catalysed by aspartate aminotransferase: aspC (VN12_22965).
- L-1-Pyrroline-3-hydroxy-5-carboxylate => L-erythro-4-Hydroxyglutamate. L-1-Pyrroline-3-hydroxy-5-carboxylate + NAD+ + 2 H2O <=> L-erythro-4-Hydroxyglutamate + NADH + H+ (R04444, EC 1.2.1.88). Catalysed by RHH-type transcriptional regulator, proline utilization regulon repressor / proline dehydrogenase / delta 1-pyrroline-5-carboxylate dehydrogenase: putA.
- L-1-Pyrroline-3-hydroxy-5-carboxylate => L-erythro-4-Hydroxyglutamate. L-1-Pyrroline-3-hydroxy-5-carboxylate + NADP+ + 2 H2O <=> L-erythro-4-Hydroxyglutamate + NADPH + H+ (R04445, EC 1.2.1.88). Catalysed by RHH-type transcriptional regulator, proline utilization regulon repressor / proline dehydrogenase / delta 1-pyrroline-5-carboxylate dehydrogenase: putA.
- cis-3-Hydroxy-L-proline => 1-Pyrroline-2-carboxylate. cis-3-Hydroxy-L-proline <=> 1-Pyrroline-2-carboxylate + H2O (R11625, EC 4.2.1.171). Catalysed by cis-L-3-hydroxyproline dehydratase: hpbD (VN12_04975).

The pathway described above: Arginine and proline metabolism - Pirellula sp. SH-Sr6A
KEGG pathway pir00330
Class: Metabolism > Amino acid metabolism

Modules complete in this genome:
- Proline biosynthesis, glutamate => proline (M00015)
- Proline degradation, proline => glutamate (M00970)
